Protoheme biosynthesis in Dolosicoccus paucivorans

Class: Porphyrin-containing compound metabolism. Proteins placed by automatic annotation (unreviewed entries).

Member: coproporphyrin ferrochelatase (EC 4.99.1.9). Genes: cpfC (CJ205_04785, A0A2N6SMU6)
  Fe-coproporphyrin III + 2 H(+) = coproporphyrin III + Fe(2+) [RHEA:49572]
